UDP-alpha-D-glucuronate biosynthesis in Alkalispirochaeta americana

Class: Nucleotide-sugar biosynthesis. Proteins placed by automatic annotation (unreviewed entries).

Sub-pathway: UDP-alpha-D-glucuronate from UDP-alpha-D-glucose
Step 1 of 1: UDP-glucose 6-dehydrogenase (EC 1.1.1.22). Genes: SAMN05920897_10464 (A0A1N6Q8X6)
  UDP-alpha-D-glucose + 2 NAD(+) + H2O = UDP-alpha-D-glucuronate + 2 NADH + 3 H(+) [RHEA:23596]
